Pathway: ErbB signaling pathway - Dermochelys coriacea (leatherback sea turtle)
KEGG pathway dcc04012
Organism: Dermochelys coriacea (leatherback sea turtle) (Eukaryotes > Animals > Reptiles > Testudines)
Genes are placed on KEGG's reference pathway by orthology. The organism may not use every step.
Class: Environmental Information Processing > Signal transduction

The ErbB family of receptor tyrosine kinases (RTKs) couples binding of extracellular growth factor ligands to intracellular signaling pathways regulating diverse biologic responses, including proliferation, differentiation, cell motility, and survival. Ligand binding to the four closely related members of this RTK family -epidermal growth factor receptor (EGFR, also known as ErbB-1 or HER1), ErbB-2 (HER2), ErbB-3 (HER3), and ErbB-4 (HER4)-induces the formation of receptor homo- and heterodimers and the activation of the intrinsic kinase domain, resulting in phosphorylation on specific tyrosine residues (pY) within the cytoplasmic tail. Signaling effectors containing binding pockets for pY-containing peptides are recruited to activated receptors and induce the various signaling pathways. The Shc- and/or Grb2-activated mitogen-activated protein kinase (MAPK) pathway is a common target downstream of all ErbB receptors. Similarly, the phosphatidylinositol-3-kinase (PI-3K) pathway is directly or indirectly activated by most ErbBs. Several cytoplasmic docking proteins appear to be recruited by specific ErbB receptors and less exploited by others. These include the adaptors Crk, Nck, the phospholipase C gamma (PLCgamma), the intracellular tyrosine kinase Src, or the Cbl E3 ubiquitin protein ligase.

## Interactions and regulation (reference wiring, genes placed by orthology)
EGF activates EGFR.
EGFR activates PLCG1/PLCG2/119851292 [PLCG1], 119848910 [STAT5B]/119849086 [STAT5B], CRKL/CRK and SHC1 group (SHC1, SHC2, SHC3, SHC4) by phosphorylation.
EGFR activates SRC and GRB2.
PLCG1/PLCG2/119851292 [PLCG1] is linked to CAMK2B group (CAMK2B, CAMK2D, CAMK2G, CAMK2A) via D-myo-Inositol 1,4,5-trisphosphate.
PLCG1/PLCG2/119851292 [PLCG1] is linked to PRKCA/PRKCB/PRKCG via Diacylglycerol.
SRC activates PTK2 by phosphorylation.
CRKL/CRK activates ABL1/ABL2.
SHC1 group activates GRB2.
GRB2 activates SOS1/SOS2.
SOS1/SOS2 activates HRAS group (HRAS, KRAS, NRAS, 119847080 [KRAS]).
HRAS group activates BRAF/RAF1/ARAF.
BRAF/RAF1/ARAF activates MAP2K1/MAP2K2 by phosphorylation.
MAP2K1/MAP2K2 activates MAPK1/119857894 [ERK] by phosphorylation.
MAPK1/119857894 [ERK] activates MYC and ELK1 by phosphorylation.
GRB2 activates GAB1.
GAB1 activates PIK3CD group (PIK3CD, PIK3CA, PIK3CB, PIK3R2, PIK3R1, 119859766 [PIK3R1_2_3]).
PIK3CD group is linked to AKT2/AKT3/AKT1 via Phosphatidylinositol-3,4,5-trisphosphate.
AKT2/AKT3/AKT1 activates MTOR by phosphorylation.
AKT2/AKT3/AKT1 inhibits GSK3B and CDKN1A/119858218 [CDKN1A] by phosphorylation.
MTOR activates RPS6KB1/RPS6KB2 by phosphorylation.
MTOR inhibits 119848811 [EIF4EBP1] by phosphorylation.
EGFR activates PLCG1/PLCG2/119851292 [PLCG1], CBL/CBLC/CBLB, 119848910 [STAT5B]/119849086 [STAT5B] and CRKL/CRK by phosphorylation.
EGFR activates SRC and GRB2.
TGFA activates EGFR.
AREG activates EGFR.
BTC activates EGFR and ERBB4.
ERBB4 activates SHC1 group by phosphorylation.
ERBB4 activates GRB2 and PIK3CD group.
ERBB4 activates 119848910 [STAT5B]/119849086 [STAT5B] by phosphorylation.
HBEGF activates EGFR and ERBB4.
EREG activates EGFR and ERBB4.
ERBB2 activates SHC1 group by phosphorylation.
ERBB2 activates GRB2.
PAK1 group (PAK1, PAK2, PAK3, PAK4, PAK5, PAK6) acts indirectly on MAP2K4/MAP2K7.
MAP2K4/MAP2K7 activates MAPK10/MAPK8/MAPK9 by phosphorylation.
MAPK10/MAPK8/MAPK9 activates JUN and ELK1 by phosphorylation.
NRG1 activates ERBB3 and ERBB4.
ERBB3 activates PIK3CD group.
NRG2 activates ERBB3 and ERBB4.
The complex of ERBB3 + ERBB2 activates SHC1 group by phosphorylation.
The complex of ERBB3 + ERBB2 activates GRB2.
NRG3 activates ERBB4.
NRG4 activates ERBB4.
The complex of ERBB4 + ERBB2 activates SHC1 group by phosphorylation.
The complex of ERBB4 + ERBB2 activates GRB2 and PIK3CD group.

## Genes
PIK3CD (119845209): phosphatidylinositol 4,5-bisphosphate 3-kinase catalytic subunit delta isoform isoform X1 [K00922; EC 2.7.1.153]
PIK3CA (119861084): phosphatidylinositol 4,5-bisphosphate 3-kinase catalytic subunit alpha isoform isoform X1 [K00922; EC 2.7.1.153]
PIK3CB (119861295): phosphatidylinositol 4,5-bisphosphate 3-kinase catalytic subunit beta isoform isoform X1 [K00922; EC 2.7.1.153]
PLCG1 (119841778): 1-phosphatidylinositol 4,5-bisphosphate phosphodiesterase gamma-1 isoform X1 [K01116; EC 3.1.4.11]
119851292: LOW QUALITY PROTEIN: 1-phosphatidylinositol 4,5-bisphosphate phosphodiesterase gamma-1-like [K01116; EC 3.1.4.11]
PIK3R2 (119848340): phosphatidylinositol 3-kinase regulatory subunit beta isoform X1 [K02649]
PIK3R1 (119855572): phosphatidylinositol 3-kinase regulatory subunit alpha isoform X1 [K02649]
119859766: phosphoinositide-3-kinase regulatory subunit alpha/beta/delta [K02649]
PRKCA (119842981): protein kinase C alpha type isoform X2 [K02677; EC 2.7.11.13]
HRAS (119857099): GTPase HRas [K02833]
GSK3B (119853584): glycogen synthase kinase-3 beta isoform X1 [K03083; EC 2.7.11.26]
SOS1 (119853924): son of sevenless homolog 1 isoform X1 [K03099]
SOS2 (119857021): son of sevenless homolog 2 isoform X1 [K03099]
EGF (119855290): pro-epidermal growth factor isoform X1 [K04357]
EGFR (119851699): epidermal growth factor receptor isoform X1 [K04361; EC 2.7.10.1]
GRB2 (119842878): growth factor receptor-bound protein 2 isoform X1 [K04364]
BRAF (119849953): serine/threonine-protein kinase B-raf isoform X3 [K04365; EC 2.7.11.1]
RAF1 (119858193): RAF proto-oncogene serine/threonine-protein kinase isoform X1 [K04366; EC 2.7.11.1]
MAP2K1 (119862496): dual specificity mitogen-activated protein kinase kinase 1 isoform X1 [K04368; EC 2.7.12.2]
MAP2K2 (119848307): dual specificity mitogen-activated protein kinase kinase 2 [K04369; EC 2.7.12.2]
MAPK1 (119843641): LOW QUALITY PROTEIN: mitogen-activated protein kinase 1 [K04371; EC 2.7.11.24]
119857894: mitogen-activated protein kinase 1-like [K04371; EC 2.7.11.24]
ELK1 (119847159): ETS domain-containing protein Elk-1 isoform X1 [K04375]
MYC (119852135): myc proto-oncogene protein [K04377]
PAK1 (119858443): serine/threonine-protein kinase PAK 1 [K04409; EC 2.7.11.1]
PAK2 (119861238): serine/threonine-protein kinase PAK 2 isoform X1 [K04410; EC 2.7.11.1]
MAP2K4 (119842738): LOW QUALITY PROTEIN: dual specificity mitogen-activated protein kinase kinase 4 [K04430; EC 2.7.12.2]
MAP2K7 (119845784): dual specificity mitogen-activated protein kinase kinase 7 isoform X5 [K04431; EC 2.7.12.2]
CRKL (119843596): LOW QUALITY PROTEIN: crk-like protein [K04438]
CRK (119844496): adapter molecule crk isoform X1 [K04438]
MAPK10 (119854416): mitogen-activated protein kinase 10 isoform X6 [K04440; EC 2.7.11.24]
MAPK8 (119858546): mitogen-activated protein kinase 8 isoform X1 [K04440; EC 2.7.11.24]
MAPK9 (119859742): mitogen-activated protein kinase 9 isoform X2 [K04440; EC 2.7.11.24]
JUN (119860735): transcription factor AP-1 [K04448]
AKT2 (119847363): RAC-beta serine/threonine-protein kinase [K04456; EC 2.7.11.1]
AKT3 (119853376): RAC-gamma serine/threonine-protein kinase isoform X1 [K04456; EC 2.7.11.1]
AKT1 (119856834): RAC-alpha serine/threonine-protein kinase isoform X1 [K04456; EC 2.7.11.1]
CAMK2B (119848643): calcium/calmodulin-dependent protein kinase type II subunit beta isoform X3 [K04515; EC 2.7.11.17]
CAMK2D (119854971): calcium/calmodulin-dependent protein kinase type II subunit delta isoform X13 [K04515; EC 2.7.11.17]
CAMK2G (119859326): calcium/calmodulin-dependent protein kinase type II subunit gamma isoform X3 [K04515; EC 2.7.11.17]
CAMK2A (119859979): calcium/calmodulin-dependent protein kinase type II subunit alpha isoform X1 [K04515; EC 2.7.11.17]
RPS6KB1 (119844714): ribosomal protein S6 kinase beta-1 isoform X1 [K04688; EC 2.7.11.1]
RPS6KB2 (119857548): ribosomal protein S6 kinase beta-2 isoform X1 [K04688; EC 2.7.11.1]
CBL (119846645): E3 ubiquitin-protein ligase CBL [K04707; EC 2.3.2.27]
CBLC (119848059): LOW QUALITY PROTEIN: E3 ubiquitin-protein ligase CBL-C [K04707; EC 2.3.2.27]
ERBB2 (119849062): receptor tyrosine-protein kinase erbB-2 [K05083; EC 2.7.10.1]
ERBB3 (119845664): receptor tyrosine-protein kinase erbB-3 [K05084; EC 2.7.10.1]
ERBB4 (119863480): receptor tyrosine-protein kinase erbB-4 isoform X1 [K05085; EC 2.7.10.1]
NRG1 (119856138): neuregulin 1 [K05455]
NRG2 (119859947): neuregulin 2 [K05456]
NRG3 (119859463): neuregulin 3 [K05457]
NRG4 (119862200): neuregulin 4 [K05458]
SRC (119841751): proto-oncogene tyrosine-protein kinase Src isoform X1 [K05704; EC 2.7.10.2]
PTK2 (119850809): focal adhesion kinase 1 isoform X1 [K05725; EC 2.7.10.2]
PAK3 (119861587): serine/threonine-protein kinase PAK 3 isoform X1 [K05733; EC 2.7.11.1]
PAK4 (119847318): serine/threonine-protein kinase PAK 4 isoform X2 [K05734; EC 2.7.11.1]
PAK6 (119857257): serine/threonine-protein kinase PAK 6 isoform X1 [K05735; EC 2.7.11.1]
PAK5 (119853904): serine/threonine-protein kinase PAK 5 isoform X1 [K05736; EC 2.7.11.1]
PLCG2 (119840995): 1-phosphatidylinositol 4,5-bisphosphate phosphodiesterase gamma-2 isoform X2 [K05859; EC 3.1.4.11]
SHC1 (119847945): SHC-transforming protein 1 [K06279]
ABL1 (119844141): tyrosine-protein kinase ABL1 isoform X1 [K06619; EC 2.7.10.2]
CDKN1A (119846253): cyclin-dependent kinase inhibitor 1A [K06625]
119858218: cyclin-dependent kinase inhibitor 1A [K06625]
MTOR (119845156): serine/threonine-protein kinase mTOR isoform X3 [K07203; EC 2.7.11.1]
119848811: eukaryotic translation initiation factor 4E binding protein 1 [K07205]
119847080: GTPase HRas-like [K07827]
KRAS (119854719): GTPase KRas isoform X1 [K07827]
NRAS (119846218): GTPase NRas [K07828]
HBEGF (119860624): heparin-binding EGF-like growth factor [K08523]
TGFA (119848797): protransforming growth factor alpha [K08774]
ARAF (119847238): serine/threonine-protein kinase A-Raf [K08845; EC 2.7.11.1]
ABL2 (119859671): tyrosine-protein kinase ABL2 isoform X1 [K08887; EC 2.7.10.2]
GAB1 (119854338): GRB2-associated-binding protein 1 [K09593]
AREG (119854964): amphiregulin [K09782]
BTC (119854811): betacellulin [K09783]
EREG (119854965): proepiregulin [K09784]
119848910: LOW QUALITY PROTEIN: signal transducer and activator of transcription 5B-like [K11224]
119849086: signal transducer and activator of transcription 5B-like isoform X1 [K11224]
SHC2 (119848306): SHC-transforming protein 2 [K17447]
SHC3 (119856341): SHC-transforming protein 3 [K17448]
SHC4 (119862189): SHC-transforming protein 4 [K17449]
PRKCB (119862602): protein kinase C beta type isoform X1 [K19662; EC 2.7.11.13]
PRKCG (119847377): protein kinase C gamma type [K19663; EC 2.7.11.13]
CBLB (119858421): E3 ubiquitin-protein ligase CBL-B isoform X1 [K22517; EC 2.3.2.27]
